MapMan bin: Cellular respiration > glycolysis > cytosolic glycolysis
Species: Setaria viridis
Database: MapMan bin assignment (PLAZA 5.0)
Identifier: 2.1.1
Parent bin: Cellular respiration > glycolysis
Child terms with annotated genes: Cellular respiration > glycolysis > cytosolic glycolysis > phosphofructokinase activities (11); Cellular respiration > glycolysis > cytosolic glycolysis > fructose-bisphosphate aldolase (FBA) (3); Cellular respiration > glycolysis > cytosolic glycolysis > triose-phosphate isomerase (2); Cellular respiration > glycolysis > cytosolic glycolysis > glyceraldehyde 3-phosphate dehydrogenase activities (3); Cellular respiration > glycolysis > cytosolic glycolysis > phosphoglycerate kinase (2); Cellular respiration > glycolysis > cytosolic glycolysis > phosphoglycerate mutase (2); Cellular respiration > glycolysis > cytosolic glycolysis > enolase (1); Cellular respiration > glycolysis > cytosolic glycolysis > pyruvate kinase (3)

Cellular respiration > glycolysis > cytosolic glycolysis > phosphofructokinase activities (11):
LOC117835598 LOC117837444 LOC117845380 LOC117847903 LOC117850201 LOC117853087 LOC117853746 LOC117853801 LOC117857531 LOC117857627 LOC117860440

Cellular respiration > glycolysis > cytosolic glycolysis > fructose-bisphosphate aldolase (FBA) (3):
LOC117852177, LOC117857168, LOC117857465

Cellular respiration > glycolysis > cytosolic glycolysis > triose-phosphate isomerase (2):
- LOC117856538 (triosephosphate isomerase, cytosolic)
- LOC117857273 (triosephosphate isomerase, cytosolic)

Cellular respiration > glycolysis > cytosolic glycolysis > glyceraldehyde 3-phosphate dehydrogenase activities (3):
LOC117860497 LOC117860570 LOC117860976

Cellular respiration > glycolysis > cytosolic glycolysis > phosphoglycerate kinase (2):
- LOC117844507 (phosphoglycerate kinase, cytosolic)
- LOC117851455 (phosphoglycerate kinase, cytosolic)

Cellular respiration > glycolysis > cytosolic glycolysis > phosphoglycerate mutase (2):
LOC117852592 LOC117848804

Cellular respiration > glycolysis > cytosolic glycolysis > enolase (1):
LOC117837274

Cellular respiration > glycolysis > cytosolic glycolysis > pyruvate kinase (3):
- LOC117841115 (pyruvate kinase, cytosolic isozyme)
- LOC117854537 (uncharacterized LOC117854537)
- LOC117847739 (pyruvate kinase, cytosolic isozyme)
